Organism: Fusarium tjaetaba. Proteins placed by automatic annotation (unreviewed entries).

Sub-pathway: phosphatidylglycerol from CDP-diacylglycerol
Step 1 of 2: CDP-diacylglycerol--glycerol-3-phosphate 1-phosphatidyltransferase (EC 2.7.8.5). Genes: FTJAE_7454 (A0A8H5RIH6)
  a CDP-1,2-diacyl-sn-glycerol + sn-glycerol 3-phosphate = a 1,2-diacyl-sn-glycero-3-phospho-(1'-sn-glycero-3'-phosphate) + CMP + H(+) [RHEA:12593]

Pathway: phosphatidylglycerol biosynthesis (phospholipid metabolism) in Fusarium tjaetaba.
